Protoporphyrin-IX biosynthesis in Flavobacterium xueshanense

Class: Porphyrin-containing compound metabolism. Proteins placed by automatic annotation (unreviewed entries).

Sub-pathway: 5-aminolevulinate from L-glutamyl-tRNA(Glu)
Step 1 of 2: glutamyl-tRNA reductase (EC 1.2.1.70). Genes: hemA (SAMN04488131_102231, A0A1I2B4P9)
  (S)-4-amino-5-oxopentanoate + tRNA(Glu) + NADP(+) = L-glutamyl-tRNA(Glu) + NADPH + H(+) [RHEA:12344]
Step 2 of 2: glutamate-1-semialdehyde 2,1-aminomutase (EC 5.4.3.8). Genes: hemL (SAMN04488131_10171, A0A1I1YNN5)
  (S)-4-amino-5-oxopentanoate = 5-aminolevulinate [RHEA:14265]

Sub-pathway: coproporphyrinogen-III from 5-aminolevulinate
Step 1 of 4: porphobilinogen synthase (EC 4.2.1.24). Genes: SAMN04488131_102226 (A0A1I2B714)
  2 5-aminolevulinate = porphobilinogen + 2 H2O + H(+) [RHEA:24064]
Step 4 of 4: uroporphyrinogen decarboxylase (EC 4.1.1.37). Genes: hemE (SAMN04488131_102228, A0A1I2B4C0)
  uroporphyrinogen III + 4 H(+) = coproporphyrinogen III + 4 CO2 [RHEA:19865]

Sub-pathway: protoporphyrinogen-IX from coproporphyrinogen-III (AdoMet route)
Step 1 of 1: coproporphyrinogen dehydrogenase (EC 1.3.98.3). Genes: SAMN04488131_12316 (A0A1I2ISA8)
  coproporphyrinogen III + 2 S-adenosyl-L-methionine = protoporphyrinogen IX + 2 5'-deoxyadenosine + 2 L-methionine + 2 CO2 [RHEA:15425]

Sub-pathway: protoporphyrin-IX from protoporphyrinogen-IX
Step 1 of 1. Genes: SAMN04488131_102235 (A0A1I2B5F9)
  protoporphyrinogen IX + 3 A = protoporphyrin IX + 3 AH2 [RHEA:62000]
